# Cyanoamino acid metabolism - Vibrio mediterranei
KEGG pathway vsh00460
Organism: Vibrio mediterranei (Prokaryotes > Bacteria > other Gammaproteobacteria > Vibrio)
Derived from the reference map by orthology, which does not show that the pathway is active here.
Class: Metabolism > Metabolism of other amino acids

Reactions
L-Asparagine => L-Aspartate. L-Asparagine + H2O <=> L-Aspartate + Ammonia (R00485, EC 3.5.1.1). Catalysed by L-asparaginase: BSZ05_01360; L-asparaginase / beta-aspartyl-peptidase: BSZ05_04715.
3-Cyano-L-alanine => gamma-Glutamyl-beta-cyanoalanine. 3-Cyano-L-alanine + L-Glutamate <=> gamma-Glutamyl-beta-cyanoalanine + H2O (R03970, EC 2.3.2.2). Catalysed by gamma-glutamyltranspeptidase / glutathione hydrolase: BSZ05_14110, BSZ05_19950.
3-Aminopropiononitrile => gamma-Glutamyl-beta-aminopropiononitrile. 3-Aminopropiononitrile + L-Glutamate <=> gamma-Glutamyl-beta-aminopropiononitrile + H2O (R03971, EC 2.3.2.2). Catalysed by gamma-glutamyltranspeptidase / glutathione hydrolase: BSZ05_14110, BSZ05_19950.
Dhurrin => (S)-4-Hydroxymandelonitrile. Dhurrin + H2O <=> (S)-4-Hydroxymandelonitrile + beta-D-Glucose (R10035, EC 3.2.1.21). Catalysed by beta-glucosidase: BSZ05_23995; beta-glucosidase: BSZ05_24170.
Glycine <=> L-Serine. 5,10-Methylenetetrahydrofolate + Glycine + H2O <=> Tetrahydrofolate + L-Serine (R00945, EC 2.1.2.1). Catalysed by glycine hydroxymethyltransferase: glyA (BSZ05_10090), BSZ05_13990, glyA (BSZ05_24250).
Prunasin => Mandelonitrile. Prunasin + H2O <=> Mandelonitrile + D-Glucose (R02558, EC 3.2.1.21). Catalysed by beta-glucosidase: BSZ05_23995; beta-glucosidase: BSZ05_24170.
Amygdalin => Prunasin. Prunasin + D-Glucose <=> Amygdalin + H2O (R02985, EC 3.2.1.21). Catalysed by beta-glucosidase: BSZ05_23995; beta-glucosidase: BSZ05_24170.
Lotaustralin => (2R)-2-Hydroxy-2-methylbutanenitrile. Lotaustralin + H2O <=> (2R)-2-Hydroxy-2-methylbutanenitrile + beta-D-Glucose (R10039, EC 3.2.1.21). Catalysed by beta-glucosidase: BSZ05_23995; beta-glucosidase: BSZ05_24170.
Linamarin => Acetone cyanohydrin. Linamarin + H2O <=> Acetone cyanohydrin + beta-D-Glucose (R10040, EC 3.2.1.21). Catalysed by beta-glucosidase: BSZ05_23995; beta-glucosidase: BSZ05_24170.
